KBase model GCF_000015265.1: Synthesis and degradation of ketone bodies
Organism: Nocardioides sp. JS614
3 reactions and 4 genes.
The model file names no subsystems; reactions are grouped by the subsystem or pathway that their identifiers have in BiGG, VMH, KEGG or MetaCyc, so a group may be only a fragment of its pathway.

- NAD + (R)-3-Hydroxybutanoate <=> NADH + H+ + Acetoacetate in the cytosol. (R)-3-Hydroxybutanoate:NAD+ oxidoreductase (EC 1.1.1.30), encoded by NOCA_RS05455. KEGG R01361.
- Succinyl-CoA + Acetoacetate <=> Succinate + Acetoacetyl-CoA in the cytosol. succinyl-CoA:acetoacetate CoA-transferase (EC 2.8.3.5), encoded by NOCA_RS03085 or NOCA_RS03080. KEGG R00410.
- HMG-CoA <=> Acetyl-CoA + Acetoacetate in the cytosol. (S)-3-hydroxy-3-methylglutaryl-CoA acetoacetate-lyase (acetyl-CoA-forming) (EC 4.1.3.4), encoded by NOCA_RS02140. KEGG R01360.